Glycolysis in Poecilia mexicana

Class: Carbohydrate degradation. Proteins placed by automatic annotation (unreviewed entries).

Sub-pathway: D-glyceraldehyde 3-phosphate and glycerone phosphate from D-glucose
Step 1 of 4: hexokinase (EC 2.7.1.1); glucokinase (EC 2.7.1.2). Genes: ENSPMEG00000003968.1 (A0A3B3WJ82), ENSPMEG00000015048.1 (A0A3B3XCJ7), ENSPMEG00000015114.1 (A0A3B3XCP1), ENSPMEG00000004761.1 (A0A3B3Y7J4)
  D-glucose + ATP = D-glucose 6-phosphate + ADP + H(+) [RHEA:17825]
  a D-hexose + ATP = a D-hexose 6-phosphate + ADP + H(+) [RHEA:22740]
Step 1 of 4: hexokinase (EC 2.7.1.1); glucokinase (EC 2.7.1.2); mannokinase (EC 2.7.1.7). Genes: ENSPMEG00000003262.1 (A0A3B3WH69)
  D-glucose + ATP = D-glucose 6-phosphate + ADP + H(+) [RHEA:17825]
  a D-hexose + ATP = a D-hexose 6-phosphate + ADP + H(+) [RHEA:22740]
  D-fructose + ATP = D-fructose 6-phosphate + ADP + H(+) [RHEA:16125]
  D-mannose + ATP = D-mannose 6-phosphate + ADP + H(+) [RHEA:11028]
Step 2 of 4: glucose-6-phosphate isomerase (EC 5.3.1.9). Genes: pgi (A0A3B3X6Z6)
  alpha-D-glucose 6-phosphate = beta-D-fructose 6-phosphate [RHEA:11816]
Step 3 of 4: 6-phosphofructokinase (EC 2.7.1.11). Genes: ENSPMEG00000006969.1 (A0A3B3WRU8), ENSPMEG00000011488.1 (A0A3B3X3E4), ENSPMEG00000018340.1 (A0A3B3XL13), ENSPMEG00000002681.1 (A0A3B3Y3W1), ENSPMEG00000014242.1 (A0A3B3YND9)
  beta-D-fructose 6-phosphate + ATP = beta-D-fructose 1,6-bisphosphate + ADP + H(+) [RHEA:16109]
Step 4 of 4: fructose-bisphosphate aldolase (EC 4.1.2.13). Genes: ENSPMEG00000014257.1 (A0A3B3X6D8), ENSPMEG00000020590.1 (A0A3B3XRS2), ENSPMEG00000002400.1 (A0A3B3Y3J7), ENSPMEG00000004180.1 (A0A3B3Y779), ENSPMEG00000008432.1 (A0A3B3YDN8)
  beta-D-fructose 1,6-bisphosphate = D-glyceraldehyde 3-phosphate + dihydroxyacetone phosphate [RHEA:14729]

Sub-pathway: D-glyceraldehyde 3-phosphate from glycerone phosphate
Step 1 of 1: triose-phosphate isomerase (EC 5.3.1.1); methylglyoxal synthase (EC 4.2.3.3). Genes: ENSPMEG00000009464.1 (A0A3B3WYE0), ENSPMEG00000017376.1 (A0A3B3XIS2)
  D-glyceraldehyde 3-phosphate = dihydroxyacetone phosphate [RHEA:18585]
  dihydroxyacetone phosphate = methylglyoxal + phosphate [RHEA:17937]

Sub-pathway: pyruvate from D-glyceraldehyde 3-phosphate
Step 1 of 5: glyceraldehyde-3-phosphate dehydrogenase (phosphorylating) (EC 1.2.1.12); glyceraldehyde-3-phosphate dehydrogenase (NAD(P)(+)) (phosphorylating) (EC 1.2.1.59). Genes: ENSPMEG00000022440.1 (A0A3B3Z1X5)
  D-glyceraldehyde 3-phosphate + phosphate + NAD(+) = (2R)-3-phospho-glyceroyl phosphate + NADH + H(+) [RHEA:10300]
Step 1 of 5: glyceraldehyde-3-phosphate dehydrogenase (phosphorylating) (EC 1.2.1.12); glyceraldehyde-3-phosphate dehydrogenase (NAD(P)(+)) (phosphorylating) (EC 1.2.1.59). Genes: ENSPMEG00000016598.1 (A0A3B3XGU5), ENSPMEG00000009710.1 (A0A3B3YFP1)
  D-glyceraldehyde 3-phosphate + phosphate + NAD(+) = (2R)-3-phospho-glyceroyl phosphate + NADH + H(+) [RHEA:10300]
  S-nitroso-L-cysteinyl-[GAPDH] + L-cysteinyl-[protein] = L-cysteinyl-[GAPDH] + S-nitroso-L-cysteinyl-[protein] [RHEA:66684]
Step 2 of 5: phosphoglycerate kinase (EC 2.7.2.3). Genes: ENSPMEG00000011742.1 (A0A3B3X458)
  (2R)-3-phosphoglycerate + ATP = (2R)-3-phospho-glyceroyl phosphate + ADP [RHEA:14801]
Step 4 of 5: phosphopyruvate hydratase (EC 4.2.1.11). Genes: ENSPMEG00000001612.1 (A0A3B3WD14), ENSPMEG00000024107.1 (A0A3B3Y0Q1)
  (2R)-2-phosphoglycerate = phosphoenolpyruvate + H2O [RHEA:10164]
Step 5 of 5: pyruvate kinase (EC 2.7.1.40). Genes: ENSPMEG00000001381.1 (A0A3B3WCJ0), ENSPMEG00000004572.1 (A0A3B3WKV3), ENSPMEG00000006396.1 (A0A3B3WQH5)
  pyruvate + ATP = phosphoenolpyruvate + ADP + H(+) [RHEA:18157]

Not placed at a step:
Other members. Genes: ENSPMEG00000001552.1 (A0A3B3WDG1), ENSPMEG00000009519.1 (A0A3B3WYC4), ENSPMEG00000012396.1 (A0A3B3X5X1), ENSPMEG00000017441.1 (A0A3B3XIX4)
